MapMan bin: RNA processing > RNA modification > mRNA methylation > adenosine N6-methylation > adenosine N6-methyltransferase complex > component MTB
Species: Lolium perenne
Database: MapMan bin assignment (PLAZA 5.0)
Identifier: 16.5.8.1.1.2
Parent bin: RNA processing > RNA modification > mRNA methylation > adenosine N6-methylation > adenosine N6-methyltransferase complex

Genes assigned to this bin (2):
- V3.Lp_chr1_0G7806
- V3.Lp_chr4_0G26398
